Organism: Mesonia hippocampi. Proteins placed by automatic annotation (unreviewed entries).

Sub-pathway: L-alanine and anthranilate from L-kynurenine
Step 1 of 1: kynureninase (EC 3.7.1.3). Genes: kynU (GGR32_001272, A0A840EPJ0)
  3-hydroxy-L-kynurenine + H2O = 3-hydroxyanthranilate + L-alanine + H(+) [RHEA:25143]
  L-kynurenine + H2O = anthranilate + L-alanine + H(+) [RHEA:16813]

Pathway: L-kynurenine degradation (amino-acid degradation) in Mesonia hippocampi.
